A KEGG organism pathway
Organism: Acetivibrio saccincola (Prokaryotes > Bacteria > Clostridia > Acetivibrio)
The steps and any description are KEGG's general ones. This genome's genes are matched to them by orthology.

[Reactions]
* L-Selenocysteine => L-Alanine + Hydrogen selenide. L-Selenocysteine + Reduced acceptor <=> Hydrogen selenide + L-Alanine + Acceptor (R03599, EC 4.4.1.16). Catalysed by cysteine desulfurase / selenocysteine lyase: csd (HVS_07985).
* Selenate => Adenylyl selenate. ATP + Selenate <=> Diphosphate + Adenylyl selenate (R04929, EC 2.7.7.4). Catalysed by sulfate adenylyltransferase subunit 1: cysN (HVS_02780); sulfate adenylyltransferase subunit 2: cysD (HVS_02775).
* L-Selenocystathionine => Selenohomocysteine. L-Selenocystathionine + H2O <=> Selenohomocysteine + Ammonia + Pyruvate (R04941, EC 4.4.1.13). Catalysed by cysteine-S-conjugate beta-lyase: patB (HVS_06995).
* Selenohomocysteine => L-Selenomethionine. Selenohomocysteine + 5-Methyltetrahydropteroyltri-L-glutamate <=> L-Selenomethionine + Tetrahydropteroyltri-L-glutamate (R09365, EC 2.1.1.13, 2.1.1.14). Catalysed by 5-methyltetrahydrofolate--homocysteine methyltransferase: metH (HVS_09760); 5-methyltetrahydropteroyltriglutamate--homocysteine methyltransferase: metE (HVS_13955).
* L-Selenomethionine => Selenomethionyl-tRNA(Met). ATP + L-Selenomethionine + tRNA(Met) <=> AMP + Diphosphate + Selenomethionyl-tRNA(Met) (R04773, EC 6.1.1.10). Catalysed by methionyl-tRNA synthetase: metG (HVS_14835).
* Selenite => Hydrogen selenide. Hydrogen selenide + 3 NADP+ + 3 H2O <=> Selenite + 3 NADPH + 5 H+ (R03596, EC 1.8.1.9). Catalysed by thioredoxin reductase (NADPH): trxB3 (HVS_01870).
* Methylselenic acid => Methaneselenol. 2 NADPH + 2 H+ + Methylselenic acid <=> 2 NADP+ + 2 H2O + Methaneselenol (R09372, EC 1.8.1.9). Catalysed by thioredoxin reductase (NADPH): trxB3.

This pathway is Selenocompound metabolism - Acetivibrio saccincola.
KEGG pathway hsc00450
Class: Metabolism > Metabolism of other amino acids
